Organism: Novosphingobium flavum. Proteins placed by automatic annotation (unreviewed entries).

Member: cytochrome-c oxidase (EC 7.1.1.9). Genes: ccoN (H7F51_08860, A0A7X1FRK2), ctaD (H7F51_09685, A0A7X1FRT6)
  4 Fe(II)-[cytochrome c] + O2 + 8 H(+)(in) = 4 Fe(III)-[cytochrome c] + 2 H2O + 4 H(+)(out) [RHEA:11436]
Other members. Genes: ccoP (H7F51_08875, A0A7X1KLI2)

Pathway: oxidative phosphorylation (energy metabolism) in Novosphingobium flavum.
